Organism: Spirodela polyrhiza
Source: MapMan bin assignment (PLAZA 5.0)

Genes assigned to this bin (1):
- Spipo7G0054700

MapMan bin: Protein modification > ADP-ribosylation > poly(ADP-ribose) glycohydrolase (PARG)
Identifier: 18.5.2
Parent bin: Protein modification > ADP-ribosylation
